Organism: Helobdella robusta. Proteins placed by automatic annotation (unreviewed entries).

Sub-pathway: L-methionine from L-homocysteine (MetH route)
Step 1 of 1: methionine synthase (EC 2.1.1.13). Genes: 20213463 (T1FXB5)
  (6S)-5-methyl-5,6,7,8-tetrahydrofolate + L-homocysteine = (6S)-5,6,7,8-tetrahydrofolate + L-methionine [RHEA:11172]

Pathway: L-methionine biosynthesis via de novo pathway (amino-acid biosynthesis) in Helobdella robusta.
